Organism: Saccharothrix tamanrassetensis. Proteins placed by automatic annotation (unreviewed entries).

Sub-pathway: 2-oxobutanoate from pyruvate
Step 1 of 3: (R)-citramalate synthase (EC 2.3.3.21). Genes: FHS29_002020 (A0A841CDJ6)
  pyruvate + acetyl-CoA + H2O = (3R)-citramalate + CoA + H(+) [RHEA:19045]

Sub-pathway: L-isoleucine from 2-oxobutanoate
Step 1 of 4: acetolactate synthase (EC 2.2.1.6). Genes: FHS29_002008 (A0A841CH20), FHS29_002007 (A0A841CID9)
  2 pyruvate + H(+) = (2S)-2-acetolactate + CO2 [RHEA:25249]
Step 2 of 4: ketol-acid reductoisomerase (NADP(+)) (EC 1.1.1.86); ketol-acid reductoisomerase [NAD(P)(+)] (EC 1.1.1.383). Genes: ilvC (FHS29_002009, A0A841CGX5)
  (2R)-2,3-dihydroxy-3-methylbutanoate + NADP(+) = (2S)-2-acetolactate + NADPH + H(+) [RHEA:22068]
  (2R,3R)-2,3-dihydroxy-3-methylpentanoate + NADP(+) = (S)-2-ethyl-2-hydroxy-3-oxobutanoate + NADPH + H(+) [RHEA:13493]
Step 3 of 4: dihydroxy-acid dehydratase (EC 4.2.1.9). Genes: ilvD (FHS29_002004, A0A841CEN4), ilvD (FHS29_005246, A0A841CR73)
  (2R)-2,3-dihydroxy-3-methylbutanoate = 3-methyl-2-oxobutanoate + H2O [RHEA:24809]
  (2R,3R)-2,3-dihydroxy-3-methylpentanoate = (S)-3-methyl-2-oxopentanoate + H2O [RHEA:27694]
Step 4 of 4: branched-chain-amino-acid transaminase (EC 2.6.1.42). Genes: FHS29_006487 (A0A841CV83)
  L-isoleucine + 2-oxoglutarate = (S)-3-methyl-2-oxopentanoate + L-glutamate [RHEA:24801]
  L-leucine + 2-oxoglutarate = 4-methyl-2-oxopentanoate + L-glutamate [RHEA:18321]
  L-valine + 2-oxoglutarate = 3-methyl-2-oxobutanoate + L-glutamate [RHEA:24813]

Pathway: L-isoleucine biosynthesis (amino-acid biosynthesis) in Saccharothrix tamanrassetensis.
